Isoleucine biosynthesis from threonine

Organism: Prunus persica
Source: Plant Reactome R-PPE-1119460; GO: L-isoleucine biosynthetic process (GO:1901705)

Inferred computationally, by protein orthology, from the curated rice pathway; names of forms and residue numbers follow that pathway's proteins.

Part of: Amino acid biosynthesis

Steps in order:

Step 1. threonine ammonia-lyase
Inputs: L-Thr
Outputs: 2OBUTA + NH3
Compartment: cytosol
Enzyme or catalyst: PRUPE_6G116600, threonine deaminase activity (EC 4.3.1.19)
Where:
  L-Thr = L-threonine zwitterion
  2OBUTA = 2-oxobutanoate
Next: step 2

Step 2. acetolactate synthase
Inputs: 2OBUTA + PYR
Outputs: 2-aceto-2-hydroxy-butyrate + CO2
Compartment: cytosol
Enzyme or catalyst: acetolactate synthase, acetolactate synthase activity (EC 2.2.1.6)
Where:
  PYR = pyruvate
  2-aceto-2-hydroxy-butyrate = (S)-2-acetyl-2-hydroxybutanoic acid
  acetolactate synthase = any of LOC18779919, Homologues of ACT domain containing protein (LOC_OS02G39570.1), LOC18772669
  Homologues of ACT domain containing protein (LOC_OS02G39570.1) = any of LOC18769654, LOC18779919
Next: step 3

Step 3. ketol-acid reductoisomerase
Inputs: 2-aceto-2-hydroxy-butyrate + NADPH + H+
Outputs: 2,3-dihydroxy-3-methylvalerate + NADP+
Compartment: cytosol
Enzyme or catalyst: LOC18781215, ketol-acid reductoisomerase activity (EC 1.1.1.86)
Where:
  2,3-dihydroxy-3-methylvalerate = (2R,3R)-2,3-dihydroxy-3-methylpentanoic acid
Next: step 4

Step 4. dihydroxy-acid dehydratase
Inputs: 2,3-dihydroxy-3-methylvalerate
Outputs: 2-keto-3-methyl-valerate + H2O
Compartment: cytosol
Enzyme or catalyst: LOC18789488, dihydroxy-acid dehydratase activity (EC 4.2.1.9)
Where:
  2-keto-3-methyl-valerate = (S)-3-methyl-2-oxovaleric acid
Next: step 5

Step 5. branched-chain amino acid aminotransferase
Inputs: 2-keto-3-methyl-valerate + L-Glu
Outputs: L-Ile + 2OG
Compartment: cytosol
Enzyme or catalyst: Homologues of aminotransferase domain containing protein (LOC_OS05G48450.1), branched-chain-amino-acid:2-oxoglutarate transaminase activity (EC 2.6.1.42)
Where:
  L-Glu = L-glutamate(1-)
  L-Ile = L-isoleucine zwitterion
  2OG = 2-oxoglutarate(2-)
  Homologues of aminotransferase domain containing protein (LOC_OS05G48450.1) = any of LOC18773202, LOC18789451

Genes (8): LOC18769654, LOC18772669, LOC18773202, LOC18779919, LOC18781215, LOC18789451, LOC18789488, PRUPE_6G116600